A KEGG organism pathway
Organism: Rubinisphaera brasiliensis (Prokaryotes > Bacteria > Planctomycetota > Rubinisphaera)
Genes are placed on KEGG's reference pathway by orthology. The organism may not use every step.

[Reactions]
- UDP-glucose <=> UDP-glucuronate. UDP-glucose + H2O + 2 NAD+ <=> UDP-glucuronate + 2 NADH + 2 H+ (R00286, EC 1.1.1.22). Catalysed by UDPglucose 6-dehydrogenase: Plabr_4163, Plabr_2766.
- Xylitol <=> D-Xylulose. Xylitol + NAD+ <=> D-Xylulose + NADH + H+ (R01896, EC 1.1.1.14). Catalysed by L-iditol 2-dehydrogenase: Plabr_2347.
- D-Xylulose <=> D-Xylulose 5-phosphate. ATP + D-Xylulose <=> ADP + D-Xylulose 5-phosphate (R01639, EC 2.7.1.17). Catalysed by xylulokinase: Plabr_0895.
- D-Glucuronate <=> D-Fructuronate (R01482, EC 5.3.1.12). Catalysed by glucuronate isomerase: Plabr_2665.
- D-Galacturonate <=> D-Tagaturonate (R01983, EC 5.3.1.12). Catalysed by glucuronate isomerase: Plabr_2665.
- L-Xylulose <=> L-Xylulose 1-phosphate. ATP + L-Xylulose <=> ADP + L-Xylulose 1-phosphate (R01902, EC 2.7.1.5). Catalysed by rhamnulokinase: Plabr_0667, Plabr_3135.
- 2-Dehydro-3-deoxy-D-xylonate <=> Pyruvate. 2-Dehydro-3-deoxy-D-xylonate <=> Pyruvate + Glycolaldehyde (R01782, EC 4.1.2.28). Catalysed by 2-dehydro-3-deoxy-D-pentonate aldolase: Plabr_4231, Plabr_4353.
- 2-Dehydro-3-deoxy-D-xylonate => 2,5-Dioxopentanoate. 2-Dehydro-3-deoxy-D-xylonate <=> 2,5-Dioxopentanoate + H2O (R09186, EC 4.2.1.141). Catalysed by 2-dehydro-3-deoxy-D-arabinonate dehydratase: Plabr_0388.
- 2,5-Dioxopentanoate => 2-Oxoglutarate. 2,5-Dioxopentanoate + NADP+ + H2O <=> 2-Oxoglutarate + NADPH + H+ (R00264, EC 1.2.1.26). Catalysed by 2,5-dioxopentanoate dehydrogenase: Plabr_4385.
- D-Xylose <=> D-Xylulose (R01432, EC 5.3.1.5). Catalysed by xylose isomerase: Plabr_0003.
- D-Tagaturonate <=> D-Fructuronate (R11624, EC 5.1.2.7). Catalysed by tagaturonate epimerase: Plabr_3924.
- D-Ribulose 5-phosphate <=> D-Xylulose 5-phosphate (R01529, EC 5.1.3.1). Catalysed by ribulose-phosphate 3-epimerase: Plabr_2415.
- D-Ribulose 1-phosphate <=> Glycerone phosphate + Glycolaldehyde (R12696, EC 4.1.2.17). Catalysed by L-fuculose-phosphate aldolase: Plabr_4083, Plabr_3134.
- L-Ribulose 5-phosphate <=> L-Xylulose 5-phosphate (R03244, EC 5.1.3.22). Catalysed by L-ribulose-5-phosphate 3-epimerase: Plabr_1391, Plabr_1798.

Name of this pathway: Pentose and glucuronate interconversions - Rubinisphaera brasiliensis
KEGG pathway pbs00040
Class: Metabolism > Carbohydrate metabolism
